Protein glycosylation in Actinoplanes philippinensis

Class: Protein modification. Proteins placed by automatic annotation (unreviewed entries).

Other members. Genes: SAMN05421541_111439 (A0A1I2J6T9)
